L-lysine degradation via saccharopine pathway in Acinetobacter bereziniae LMG 1003 = CIP 70.12

Class: Amino-acid degradation. Proteins placed by automatic annotation (unreviewed entries).

Sub-pathway: glutaryl-CoA from L-lysine
Step 6 of 6: dihydrolipoyllysine-residue succinyltransferase (EC 2.3.1.61). Genes: F938_02979 (N9EGH8)
  N(6)-[(R)-dihydrolipoyl]-L-lysyl-[protein] + succinyl-CoA = N(6)-[(R)-S(8)-succinyldihydrolipoyl]-L-lysyl-[protein] + CoA [RHEA:15213]
